A KEGG organism pathway
Organism: Sporomusa aerivorans (Prokaryotes > Bacteria > other Bacillota > Sporomusa)
Projected from a reference pathway through KEGG orthologs, so not all of it need apply to this organism.
Only part of this genome's gene assignments is listed here.

[Reactions]
Acetyl-CoA <=> Acetyl phosphate. Acetyl-CoA + Orthophosphate <=> CoA + Acetyl phosphate (R00230, EC 2.3.1.8). Catalysed by putative phosphotransacetylase: pduL_1 (SATMO3_16050), pduL_3 (SATMO3_54790).

The pathway described above: Taurine and hypotaurine metabolism - Sporomusa aerivorans
KEGG pathway saei00430
Class: Metabolism > Metabolism of other amino acids
